Gluconeogenesis in Pelodiscus sinensis

Class: Carbohydrate biosynthesis. Proteins placed by automatic annotation (unreviewed entries).

Member: phosphoenolpyruvate carboxykinase (GTP) (EC 4.1.1.32). Genes: ENSPSIG00000010603.1 (K7FUX4)
  oxaloacetate + GTP = phosphoenolpyruvate + GDP + CO2 [RHEA:10388]
  L-seryl-[protein] + GTP = O-phospho-L-seryl-[protein] + GDP + H(+) [RHEA:64020]
Member: fructose-bisphosphatase (EC 3.1.3.11). Genes: ENSPSIG00000003705.1 (K7F7B3), ENSPSIG00000003744.1 (K7F7F0)
  beta-D-fructose 1,6-bisphosphate + H2O = beta-D-fructose 6-phosphate + phosphate [RHEA:11064]
Member: glucose-6-phosphatase (EC 3.1.3.9). Genes: ENSPSIG00000004917.1 (K7FB67), ENSPSIG00000014781.1 (K7G8J0)
  D-glucose 6-phosphate + H2O = D-glucose + phosphate [RHEA:16689]
Member: triose-phosphate isomerase (EC 5.3.1.1); methylglyoxal synthase (EC 4.2.3.3). Genes: ENSPSIG00000013373.1 (K7G406)
  D-glyceraldehyde 3-phosphate = dihydroxyacetone phosphate [RHEA:18585]
  dihydroxyacetone phosphate = methylglyoxal + phosphate [RHEA:17937]
Member: pyruvate carboxylase (EC 6.4.1.1). Genes: ENSPSIG00000002844.1 (K7F4I0)
  hydrogencarbonate + pyruvate + ATP = oxaloacetate + ADP + phosphate + H(+) [RHEA:20844]
Other members. Genes: ENSPSIG00000015847.1 (K7GC31)
